D-Amino acid metabolism - Liolophura japonica (common chiton)
KEGG pathway ljp00470
Organism: Liolophura japonica (common chiton) (Eukaryotes > Animals > other Protostomes > Mollusks)
The steps and any description are KEGG's general ones. This genome's genes are matched to them by orthology.
Only part of this genome's gene assignments is listed here.
Class: Metabolism > Metabolism of other amino acids

[Reactions]
cis-4-Hydroxy-D-proline => 1-Pyrroline-4-hydroxy-2-carboxylate. cis-4-Hydroxy-D-proline + Oxygen <=> 1-Pyrroline-4-hydroxy-2-carboxylate + Hydrogen peroxide (R04221, EC 1.4.3.3). Catalysed by D-amino-acid oxidase: 135469939.
D-Ornithine => 5-Amino-2-oxopentanoic acid. D-Ornithine + H2O + Oxygen <=> 5-Amino-2-oxopentanoic acid + Ammonia + Hydrogen peroxide (R02457, EC 1.4.3.3). Catalysed by D-amino-acid oxidase: 135469939.
D-Arginine => 5-Guanidino-2-oxopentanoate. D-Arginine + H2O + Oxygen <=> 5-Guanidino-2-oxopentanoate + Ammonia + Hydrogen peroxide (R02923, EC 1.4.3.3). Catalysed by D-amino-acid oxidase: 135469939.
D-Aspartate => Oxaloacetate. D-Aspartate + H2O + Oxygen <=> Oxaloacetate + Ammonia + Hydrogen peroxide (R00359, EC 1.4.3.1). Catalysed by D-aspartate oxidase: 135475276.
D-Glutamine => D-Glutamate. D-Glutamine + H2O <=> D-Glutamate + Ammonia (R01579, EC 3.5.1.2). Catalysed by glutaminase: 135463646.
L-Serine <=> D-Serine (R00589, EC 5.1.1.18). Catalysed by serine racemase: 135471556.
D-Serine <=> Pyruvate. D-Serine <=> Pyruvate + Ammonia (R00221, EC 4.3.1.18). Catalysed by D-serine ammonia-lyase: 135464778.
D-Cysteine => Pyruvate. D-Cysteine + H2O <=> Hydrogen sulfide + Ammonia + Pyruvate (R01874, EC 4.4.1.15). Catalysed by D-cysteine desulfhydrase: 135479223.
D-Proline => 1-Pyrroline-2-carboxylate. D-Proline + Oxygen <=> 1-Pyrroline-2-carboxylate + Hydrogen peroxide (R02894, EC 1.4.3.3). Catalysed by D-amino-acid oxidase: 135469939.
LL-2,6-Diaminoheptanedioate <=> meso-2,6-Diaminoheptanedioate (R02735, EC 5.1.1.7). Catalysed by diaminopimelate epimerase: 135479781, 135479782.
meso-2,6-Diaminoheptanedioate => L-Lysine. meso-2,6-Diaminoheptanedioate <=> L-Lysine + CO2 (R00451, EC 4.1.1.20). Catalysed by diaminopimelate decarboxylase: 135468845.
